Organism: Brevundimonas lenta. Proteins placed by automatic annotation (unreviewed entries).

Sub-pathway: L-isoleucine from 2-oxobutanoate
Step 2 of 4: ketol-acid reductoisomerase (NADP(+)) (EC 1.1.1.86); ketol-acid reductoisomerase [NAD(P)(+)] (EC 1.1.1.383). Genes: ilvC (GGR12_002264, A0A7W6JFX8)
  (2R)-2,3-dihydroxy-3-methylbutanoate + NADP(+) = (2S)-2-acetolactate + NADPH + H(+) [RHEA:22068]
  (2R,3R)-2,3-dihydroxy-3-methylpentanoate + NADP(+) = (S)-2-ethyl-2-hydroxy-3-oxobutanoate + NADPH + H(+) [RHEA:13493]
Step 4 of 4: branched-chain-amino-acid transaminase (EC 2.6.1.42). Genes: ilvE (GGR12_001273, A0A7W6JC79)
  L-valine + 2-oxoglutarate = 3-methyl-2-oxobutanoate + L-glutamate [RHEA:24813]
  L-leucine + 2-oxoglutarate = 4-methyl-2-oxopentanoate + L-glutamate [RHEA:18321]
  L-isoleucine + 2-oxoglutarate = (S)-3-methyl-2-oxopentanoate + L-glutamate [RHEA:24801]

Pathway: L-isoleucine biosynthesis (amino-acid biosynthesis) in Brevundimonas lenta.
